Isopentenyl diphosphate biosynthesis via DXP pathway in Zavarzinia compransoris

Class: Isoprenoid biosynthesis. Proteins placed by automatic annotation (unreviewed entries).

Sub-pathway: isopentenyl diphosphate from 1-deoxy-D-xylulose 5-phosphate
Step 1 of 6: 1-deoxy-D-xylulose-5-phosphate reductoisomerase (EC 1.1.1.267). Genes: dxr (DKG75_04560, A0A317EC43)
  2-C-methyl-D-erythritol 4-phosphate + NADP(+) = 1-deoxy-D-xylulose 5-phosphate + NADPH + H(+) [RHEA:13717]
Step 3 of 6: 4-(cytidine 5'-diphospho)-2-C-methyl-D-erythritol kinase (EC 2.7.1.148). Genes: ispE (DKG75_05595, A0A317ECL5)
  4-CDP-2-C-methyl-D-erythritol + ATP = 4-CDP-2-C-methyl-D-erythritol 2-phosphate + ADP + H(+) [RHEA:18437]
Step 4 of 6: 2-C-methyl-D-erythritol 2,4-cyclodiphosphate synthase (EC 4.6.1.12); 2-C-methyl-D-erythritol 4-phosphate cytidylyltransferase (EC 2.7.7.60). Genes: ispDF (DKG75_04305, A0A317ECD2)
  4-CDP-2-C-methyl-D-erythritol 2-phosphate = 2-C-methyl-D-erythritol 2,4-cyclic diphosphate + CMP [RHEA:23864]
  2-C-methyl-D-erythritol 4-phosphate + CTP + H(+) = 4-CDP-2-C-methyl-D-erythritol + diphosphate [RHEA:13429]
Step 5 of 6: (E)-4-hydroxy-3-methylbut-2-enyl-diphosphate synthase (flavodoxin) (EC 1.17.7.3). Genes: ispG (DKG75_10605, A0A317E5I7)
  (2E)-4-hydroxy-3-methylbut-2-enyl diphosphate + oxidized [flavodoxin] + H2O + 2 H(+) = 2-C-methyl-D-erythritol 2,4-cyclic diphosphate + reduced [flavodoxin] [RHEA:43604]
Step 6 of 6: 4-hydroxy-3-methylbut-2-enyl diphosphate reductase (EC 1.17.7.4). Genes: ispH (DKG75_03085, A0A317EA38)
  isopentenyl diphosphate + 2 oxidized [2Fe-2S]-[ferredoxin] + H2O = (2E)-4-hydroxy-3-methylbut-2-enyl diphosphate + 2 reduced [2Fe-2S]-[ferredoxin] + 2 H(+) [RHEA:24488]
  dimethylallyl diphosphate + 2 oxidized [2Fe-2S]-[ferredoxin] + H2O = (2E)-4-hydroxy-3-methylbut-2-enyl diphosphate + 2 reduced [2Fe-2S]-[ferredoxin] + 2 H(+) [RHEA:24825]
